Protein homeostasis > proteolysis > metallopeptidase activities > aminopeptidase activities
Durio zibethinus, MapMan bin assignment (PLAZA 5.0)

Identifier: 19.4.5.6
Parent bin: Protein homeostasis > proteolysis > metallopeptidase activities
Child terms with annotated genes: Protein homeostasis > proteolysis > metallopeptidase activities > aminopeptidase activities > M24-class methionyl aminopeptidase (MAP1) (5); Protein homeostasis > proteolysis > metallopeptidase activities > aminopeptidase activities > M24-class methionyl aminopeptidase (MAP2) (2); Protein homeostasis > proteolysis > metallopeptidase activities > aminopeptidase activities > M17-class leucyl aminopeptidase (LAP) (2); Protein homeostasis > proteolysis > metallopeptidase activities > aminopeptidase activities > M18-class aspartyl aminopeptidase (DAP) (4); Protein homeostasis > proteolysis > metallopeptidase activities > aminopeptidase activities > M1-class neutral/aromatic-hydroxyl amino acid aminopeptidase (8); Protein homeostasis > proteolysis > metallopeptidase activities > aminopeptidase activities > M20-class IAA-amino acid hydrolase (13)

Protein homeostasis > proteolysis > metallopeptidase activities > aminopeptidase activities > M24-class methionyl aminopeptidase (MAP1) (5):
- Duzib133G0123
- Duzib138G0487
- Duzib138G1270
- Duzib147G0112
- Duzib248G1055

Protein homeostasis > proteolysis > metallopeptidase activities > aminopeptidase activities > M24-class methionyl aminopeptidase (MAP2) (2):
- Duzib133G1379
- Duzib138G0328

Protein homeostasis > proteolysis > metallopeptidase activities > aminopeptidase activities > M17-class leucyl aminopeptidase (LAP) (2):
Duzib168G2289, Duzib187G1432

Protein homeostasis > proteolysis > metallopeptidase activities > aminopeptidase activities > M18-class aspartyl aminopeptidase (DAP) (4):
Duzib068G1084, Duzib084G1371, Duzib106G1599, Duzib205G0887

Protein homeostasis > proteolysis > metallopeptidase activities > aminopeptidase activities > M1-class neutral/aromatic-hydroxyl amino acid aminopeptidase (8):
Duzib084G1173, Duzib168G1664, Duzib168G0097, Duzib106G0308, Duzib235G0020, Duzib205G1189, Duzib187G1549, Duzib128G1554

Protein homeostasis > proteolysis > metallopeptidase activities > aminopeptidase activities > M20-class IAA-amino acid hydrolase (13):
Duzib116G0406, Duzib106G1170, Duzib068G0960, Duzib248G0952, Duzib093G0271, Duzib168G1580, Duzib192G0133, Duzib093G1237, Duzib068G1211, Duzib235G1016, Duzib160G0761, Duzib093G0881, Duzib041G0211
